Target: Odam
Organism: Mus musculus (translated from human by orthology)
Evidence: text mining, prediction, high-throughput screens or automatic expansion of pathway diagrams; not curated as such by hand
Identifier: A1E960
Protein name: Odontogenic ameloblast-associated protein

Text-mined or predicted regulation:
- Runx2 (Runt-related transcription factor 2) induces transcription of Odam [GEREDB; PMID 20665536]
- Transcription factors without a cited paper, each regulates transcription of Odam: Cebpa, Gata3, Stat1 [PAZAR, DoRothEA confidence D]; Ep300, Yy1 [ENCODE-distal]; Mybl2 [ReMap, DoRothEA confidence D]